Pot1
Organism: Rattus norvegicus (translated from human by orthology)
Evidence: text mining, prediction, high-throughput screens or automatic expansion of pathway diagrams; not curated as such by hand
Identifier: A0A0G2JX31

Text-mined or predicted regulation:
1. Tbpl1 induces transcription of Pot1 [ExTRI; PMID 21423278, 23342266]
2. Transcription factors without a cited paper, each regulates transcription of Pot1: A0A8I5ZMQ8, A6IHU9, Egr1, Ets1, Fos, Foxa1, Gata2, Gata3, Hnf4a, Tal1, Tfap2c [PAZAR, DoRothEA confidence D]; Hes1, Pax8, Sox11, Tead2 [ReMap, DoRothEA confidence D]